Protein export - Mangrovibacter phragmitis
KEGG pathway mphg03060
Organism: Mangrovibacter phragmitis (Prokaryotes > Bacteria > Enterobacteria > Mangrovibacter)
Genes are placed on KEGG's reference pathway by orthology. The organism may not use every step.
Class: Genetic Information Processing > Folding, sorting and degradation

The protein export is the active transport of proteins from the cytoplasm to the exterior of the cell, or to the periplasmic compartment in Gram-negative bacteria. The sec dependent pathway is the general protein export system that transports newly synthesized proteins into or across the cell membrane. The translocation channel is formed from a conserved trimeric membrane protein complex, called the Sec61/SecY complex. The twin-arginine translocation (Tat) pathway is another protein transport system that transports folded proteins in bacteria, archaea, and chloroplasts. Many Tat systems comprise three functionally different membrane proteins, TatA, TatB, and TatC, but TatA and TatE seem to have overlapping functions, with TatA having by far the more important role.

Genes
secY (MPHASIOC01_003777): (GenBank) preprotein translocase subunit SecY [K03076]
secE (MPHASIOC01_005185): (GenBank) preprotein translocase subunit SecE [K03073]
secG (MPHASIOC01_003675): (GenBank) preprotein translocase subunit SecG [K03075]
secD (MPHASIOC01_002714): (GenBank) protein translocase subunit SecD [K03072]
secF (MPHASIOC01_002713): (GenBank) protein translocase subunit SecF [K03074]
yajC (MPHASIOC01_002715): (GenBank) preprotein translocase subunit YajC [K03210]
yidC (MPHASIOC01_005503): (GenBank) membrane protein insertase YidC [K03217]
secA (MPHASIOC01_004508): (GenBank) preprotein translocase subunit SecA [K03070; EC 7.4.2.8]
secB (MPHASIOC01_005371): (GenBank) protein-export chaperone SecB [K03071]
secM (MPHASIOC01_004509): (GenBank) secA translation cis-regulator SecM [K13301]
ffh (MPHASIOC01_002891): (GenBank) signal recognition particle protein [K03106; EC 3.6.5.4]
ftsY (MPHASIOC01_000358): (GenBank) signal recognition particle-docking protein FtsY [K03110]
tatA (MPHASIOC01_005211): (GenBank) twin-arginine translocase TatA/TatE family subunit [K03116]
tatB (MPHASIOC01_005210): (GenBank) Sec-independent protein translocase protein TatB [K03117]
tatC (MPHASIOC01_005209): (GenBank) Sec-independent protein translocase subunit TatC [K03118]
tatE (MPHASIOC01_003951): (GenBank) twin-arginine translocase subunit TatE [K03425]
lepB (MPHASIOC01_002852): (GenBank) signal peptidase I [K03100; EC 3.4.21.89]
lspA (MPHASIOC01_004565): (GenBank) signal peptidase II [K03101; EC 3.4.23.36]
